Organism: Capillibacterium thermochitinicola. Proteins placed by automatic annotation (unreviewed entries).

Sub-pathway: UDP from UMP (UMPK route)
Step 1 of 1: UMP kinase (EC 2.7.4.22). Genes: pyrH (G5B42_04410, A0A8J6HRK4)
  UMP + ATP = UDP + ADP [RHEA:24400]

Sub-pathway: CTP from UDP
Step 2 of 2: CTP synthase (glutamine hydrolyzing) (EC 6.3.4.2). Genes: pyrG (G5B42_09230, A0A8J6LMG1)
  UTP + L-glutamine + ATP + H2O = CTP + L-glutamate + ADP + phosphate + 2 H(+) [RHEA:26426]
  L-glutamine + H2O = L-glutamate + NH4(+) [RHEA:15889]
  UTP + NH4(+) + ATP = CTP + ADP + phosphate + 2 H(+) [RHEA:16597]

Pathway: CTP biosynthesis via de novo pathway (pyrimidine metabolism) in Capillibacterium thermochitinicola.
